Organism: Venatoribacter cucullus ASxL5, genome GCF_016132445.1 (Gammaproteobacteria); 11 of 12 orthologous groups of one pathway present.

- ModA, ABC-type molybdate transport system, periplasmic component (COG0725): GJQ55_RS02980 (WP_228346031.1, 246 aa)
- ModB, ABC-type molybdate transport system, permease component (COG4149): GJQ55_RS02985 (WP_228346744.1, 230 aa)
- ModC, ABC-type molybdate transport system, ATPase component (COG4148): GJQ55_RS02990 (WP_228346032.1, 355 aa)
- MoaA, GTP 3',8-cyclase MoaA (COG2896; EC 4.1.99.22): GJQ55_RS05245 (WP_228346458.1, 323 aa)
  GTP + AH2 + S-adenosyl-L-methionine = (8S)-3',8-cyclo-7,8-dihydroguanosine 5'-triphosphate + 5'-deoxyadenosine + L-methionine + A + H(+)
- MoaC, Molybdenum cofactor biosynthesis enzyme MoaC (COG0315; EC 4.6.1.17): GJQ55_RS05230 (WP_228346455.1, 163 aa)
  (8S)-3',8-cyclo-7,8-dihydroguanosine 5'-triphosphate = cyclic pyranopterin phosphate + diphosphate
- MoaE, Molybdopterin synthase catalytic subunit MoaE (COG0314; EC 2.8.1.12): GJQ55_RS05220 (WP_228346453.1, 153 aa)
  2 [molybdopterin-synthase sulfur-carrier protein]-C-terminal-Gly-aminoethanethioate + cyclic pyranopterin phosphate + H2O = molybdopterin + 2 [molybdopterin-synthase sulfur-carrier protein]-C-terminal Gly-Gly + 2 H(+)
- MoaD, Molybdopterin synthase sulfur carrier subunit MoaD (COG1977; EC 2.8.1.12): GJQ55_RS05225 (WP_228346454.1, 81 aa)
  2 [molybdopterin-synthase sulfur-carrier protein]-C-terminal-Gly-aminoethanethioate + cyclic pyranopterin phosphate + H2O = molybdopterin + 2 [molybdopterin-synthase sulfur-carrier protein]-C-terminal Gly-Gly + 2 H(+)
- MobA, Molybdopterin-guanine dinucleotide biosynthesis protein A (COG0746; EC 2.7.7.77): GJQ55_RS05240 (WP_228346457.1, 185 aa)
  Mo-molybdopterin + GTP + H(+) = Mo-molybdopterin guanine dinucleotide + diphosphate
- ThiF, Molybdopterin biosynthesis adenylyltransferase (COG0476; EC 2.7.7.80): GJQ55_RS05260 (WP_228346461.1, 249 aa)
  [molybdopterin-synthase sulfur-carrier protein]-C-terminal Gly-Gly + ATP + H(+) = [molybdopterin-synthase sulfur-carrier protein]-C-terminal Gly-Gly-AMP + diphosphate
- MoeA, Molybdopterin Mo-transferase (COG0303; EC 2.10.1.1): GJQ55_RS05255 (WP_228346460.1, 407 aa)
  adenylyl-molybdopterin + molybdate = Mo-molybdopterin + AMP + H(+)
- MoaB, Molybdopterin adenylyltransferase MoaB/MogA (COG0521; EC 2.7.7.75): GJQ55_RS05235 (WP_228346456.1, 178 aa), GJQ55_RS05280 (WP_228346465.1, 177 aa)
  molybdopterin + ATP + H(+) = adenylyl-molybdopterin + diphosphate
Not found in this genome: MobB (COG1763)

Pathway or system: Molybdopterin biosynthesis.
